L-phenylalanine degradation in Pseudomonas syringae pv. coryli

Class: Amino-acid degradation. Proteins placed by automatic annotation (unreviewed entries).

Sub-pathway: acetoacetate and fumarate from L-phenylalanine
Step 1 of 6: phenylalanine 4-monooxygenase (EC 1.14.16.1). Genes: ALO75_05117 (A0A0P9MXI2)
  (6R)-L-erythro-5,6,7,8-tetrahydrobiopterin + L-phenylalanine + O2 = (4aS,6R)-4a-hydroxy-L-erythro-5,6,7,8-tetrahydrobiopterin + L-tyrosine [RHEA:20273]

Not placed at a step:
Other members. Genes: ALO75_04329 (A0A0P9M756)
